A KEGG organism pathway
Organism: Ahaetulla prasina (Asian vine snake) (Eukaryotes > Animals > Reptiles > Squamata)
Genes are placed on KEGG's reference pathway by orthology. The organism may not use every step.

Reaction sequence 1
(1) [Protein]-L-serine => (Xyl)1 (Ser)1. UDP-D-xylose + [Protein]-L-serine <=> UDP + G00154 (R05925, EC 2.4.2.26). Catalysed by protein xylosyltransferase: XYLT1 (131184951), XYLT2 (131192320).
(2) (Xyl)1 (Ser)1 => (Gal)1 (Xyl)1 (Ser)1. UDP-D-galactose + G00154 <=> UDP + G00155 (R05926, EC 2.4.1.133). Catalysed by xylosylprotein 4-beta-galactosyltransferase: B4GALT7 (131189709).
(3) (Gal)1 (Xyl)1 (Ser)1 => (Gal)2 (Xyl)1 (Ser)1. UDP-D-galactose + G00155 <=> UDP + G00156 (R05927, EC 2.4.1.134). Catalysed by galactosylxylosylprotein 3-beta-galactosyltransferase: B3GALT6 (131187139).
(4) (Gal)2 (Xyl)1 (Ser)1 => (Gal)2 (GlcA)1 (Xyl)1 (Ser)1. UDP-D-glucuronate + G00156 <=> UDP + G00157 (R05928, EC 2.4.1.135). Catalysed by galactosylgalactosylxylosylprotein 3-beta-glucuronosyltransferase 3: B3GAT3 (131186408).

Reaction sequence 2
(1) (Gal)2 (GlcA)1 (Xyl)1 (Ser)1 => (Gal)2 (GalNAc)1 (GlcA)1 (Xyl)1 (Ser)1. UDP-N-acetyl-D-galactosamine + G00157 <=> UDP + G00158 (R05929, EC 2.4.1.174). Catalysed by chondroitin sulfate N-acetylgalactosaminyltransferase 1/2: CSGALNACT1 (131196944), CSGALNACT2 (131201265).
(2) (Gal)2 (GalNAc)1 (GlcA)1 (Xyl)1 (Ser)1 => (Gal)2 (GalNAc)1 (GlcA)2 (Xyl)1 (Ser)1. UDP-D-glucuronate + G00158 <=> UDP + G00159 (R05931, EC 2.4.1.226). Catalysed by chondroitin sulfate synthase: CHSY1 (131184616), CHSY3 (131193046).
(3) (Gal)2 (GalNAc)1 (GlcA)2 (Xyl)1 (Ser)1 => (Gal)2 (GalNAc)2 (GlcA)2 (Xyl)1 (Ser)1. UDP-N-acetyl-D-galactosamine + G00159 <=> UDP + G00160 (R05932, EC 2.4.1.175). Catalysed by chondroitin sulfate synthase: CHSY1, CHSY3.

Further reactions
Chondroitin <=> Dermatan (R04104, EC 5.1.3.19). Catalysed by chondroitin-glucuronate 5-epimerase: DSE (131193409), DSEL (131195132).

Other genes on the map
CHST11 (131202221): carbohydrate sulfotransferase 11 isoform X1 [K01017; EC 2.8.2.5]
CHST3 (131201013): carbohydrate sulfotransferase 3 isoform X1 [K01020; EC 2.8.2.17]
UST (131191602): dermatan/chondrotin sulfate uronyl 2-O-sulfotransferase UST [K03193; EC 2.8.2.-]
CHST12 (131185045): carbohydrate sulfotransferase 12 [K04742; EC 2.8.2.5]
CHST7 (131199675): carbohydrate sulfotransferase 7 [K04743; EC 2.8.2.17]
CHST13 (131191563): carbohydrate sulfotransferase 13 [K07779; EC 2.8.2.5]
131203978: carbohydrate sulfotransferase 11-like [K07779; EC 2.8.2.5]
CHST14 (131196914): carbohydrate sulfotransferase 14 [K08105; EC 2.8.2.35]
CHST15 (131200535): carbohydrate sulfotransferase 15 [K08106; EC 2.8.2.33]

The pathway described above: Glycosaminoglycan biosynthesis - chondroitin sulfate / dermatan sulfate - Ahaetulla prasina (Asian vine snake)
KEGG pathway apri00532
Class: Metabolism > Glycan biosynthesis and metabolism

Glycosaminoglycans (GAGs) are linear polysaccharide chains consisting of repeating disaccharide units and form proteglycans by covalently attaching to their core proteins. Chondroitin sulfate (CS) is a glycosaminoglycan with the disaccharide unit of beta-D-galactosamine (GalNAc) and beta-D-glucuronic acid (GlcA), and often modified with ester-linked sulfate at certain positions. Dermatan sulfate (DS) is a modified form of CS, in which a portion of D-glucuronate residues is epimerized to L-iduronates (IdoA). CS and DS are linked to serine residues in core proteins via a linkage tetrasaccharide formed by the transfer of xylose and three more residues. The assembly process of CS is initiated by transferring GalNAc residue to the linkage tetrasaccharide. The polymerization is catalyzed by bifunctional enzymes (chondroitin synthases) possessing both beta 1,3 glucuronosyltransferase and beta 1,4 N-acetylgalactosaminyltransferase activities. Chondroitin polymerization also requires the action of the chondroitin polymerizing factor. There are various O-sulfation patterns in CS and DS, where 4-O sulfation and 6-O sulfation of GalNAc and 2-O-sulfation of the uronic acids (GlcA / IdoA) are mainly found.

Modules complete in this genome
Glycosaminoglycan biosynthesis, linkage tetrasaccharide (M00057)
Glycosaminoglycan biosynthesis, chondroitin sulfate backbone (M00058)
